Ppif
Organism: Mus musculus (translated from human by orthology)
Evidence: text mining, prediction, high-throughput screens or automatic expansion of pathway diagrams; not curated as such by hand
Identifier: Q99KR7
Protein name: Peptidyl-prolyl cis-trans isomerase F, mitochondrial

Text-mined or predicted regulation:
Reg1 (Lithostathine-1) acts on Ppif [REACH; PMID 32625108]
Transcription factors without a cited paper, each regulates transcription of Ppif: Cebpa, E2f4, Egr1, Esr1, Ets1, Fos, Foxa1, Hnf4a, Mitf, Stat1 [PAZAR, DoRothEA confidence D]; Ctcf [ENCODE-proximal, PAZAR, DoRothEA confidence D]; Maf [ReMap, DoRothEA confidence D]; Pax5 [ENCODE-proximal]
Phosphorylation at Ser42 by Reg1 [REACH; PMID 32625108]; Ppif [REACH; PMID 32625108]